Cell cycle organisation > DNA replication > initiation > replicated DNA checkpoint protein (TopBP1)
Coffea canephora, MapMan bin assignment (PLAZA 5.0)

Identifier: 13.2.2.4
Parent bin: Cell cycle organisation > DNA replication > initiation

Genes assigned to this bin (1):
- Cc02_g27310
